Organism: Lonicera japonica
Source: MapMan bin assignment (PLAZA 5.0)

Genes assigned to this bin (4):
Lju41A20T13, Lju41A21T21, Lju41A21T22, Lju41A21G17

MapMan bin: Lipid metabolism > lipid degradation > fatty acid degradation > alpha-oxidation > alpha dioxygenase
Identifier: 5.7.3.4.1
Parent bin: Lipid metabolism > lipid degradation > fatty acid degradation > alpha-oxidation
